Pathway: Viral life cycle - HIV-1 - Nelumbo nucifera (sacred lotus)
KEGG pathway nnu03250
Organism: Nelumbo nucifera (sacred lotus) (Eukaryotes > Plants > Eudicots > Lotus family)
Projected from a reference pathway through KEGG orthologs, so not all of it need apply to this organism.
Class: Genetic Information Processing > Information processing in viruses

Interactions and regulation (reference wiring, genes placed by orthology):
  MOS14/104591940 [TRPO3] binds 104593288 [CPSF6_7]/104606631 [CPSF6_7].
  104593288 [CPSF6_7]/104606631 [CPSF6_7] binds MOS14/104591940 [TRPO3].
  104592351 [RAN] group (104592351 [RAN], 104595326 [RAN], 104597687 [RAN], 104611155 [RAN]) binds 104587254 [XPO1]/104611416 [XPO1].

Genes:
  104587186: deoxynucleoside triphosphate triphosphohydrolase SAMHD1 homolog [K22544; EC 3.1.5.-]
  104593223: deoxynucleoside triphosphate triphosphohydrolase SAMHD1 homolog [K22544; EC 3.1.5.-]
  104590113: peptidyl-prolyl cis-trans isomerase Pin1-like [K09578; EC 5.2.1.8]
  104607479: peptidyl-prolyl cis-trans isomerase Pin1 [K09578; EC 5.2.1.8]
  BSH (104585574): chromatin structure-remodeling complex protein BSH [K11648]
  104593288: RNA-binding motif protein, X chromosome-like [K14398]
  104606631: cleavage and polyadenylation specificity factor subunit CG7185 [K14398]
  104591940: transportin MOS14 [K15436]
  MOS14 (104608012): transportin MOS14 [K15436]
  104599204: histone acetyltransferase HAC1-like [K04498; EC 2.3.1.48]
  104603126: probable histone acetyltransferase HAC-like 1 [K04498; EC 2.3.1.48]
  104612622: histone acetyltransferase HAC1-like [K04498; EC 2.3.1.48]
  HAG1 (104589649): histone acetyltransferase GCN5 [K06062; EC 2.3.1.48]
  104595627: cyclin-T1-4-like [K15188]
  104596492: cyclin-T1-4-like [K15188]
  104600388: cyclin-T1-5-like [K15188]
  104610581: cyclin-T1-3-like [K15188]
  104611434: cyclin-T1-3-like [K15188]
  104610696: transcription elongation factor SPT4 homolog 2-like [K15171]
  GTA2 (104589274): putative transcription elongation factor SPT5 homolog 1 [K15172]
  104587254: protein EXPORTIN 1A [K14290]
  104611416: protein EXPORTIN 1A [K14290]
  104592351: GTP-binding nuclear protein Ran1B-like [K07936]
  104595326: GTP-binding nuclear protein Ran-3 [K07936]
  104597687: GTP-binding nuclear protein Ran-3 [K07936]
  104611155: GTP-binding nuclear protein Ran-3-like [K07936]
  104601457: protein ELC-like [K12183]
  104609618: protein ELC-like [K12183]
  104609619: protein ELC-like [K12183]
  104609678: protein ELC-like [K12183]
  104613276: protein ELC-like [K12183]
  104606671: vacuolar protein sorting-associated protein 20 homolog 2 [K12195]
  SNF7.1 (104588221): vacuolar protein sorting-associated protein 32 homolog 2 [K12194]
  104604451: vacuolar protein sorting-associated protein 32 homolog 2-like [K12194]
  104587741: ALG-2 interacting protein X [K12200]
  104594335: ALG-2 interacting protein X-like [K12200]
  104588250: protein SUPPRESSOR OF K(+) TRANSPORT GROWTH DEFECT 1-like [K12196]
  104607712: protein SUPPRESSOR OF K(+) TRANSPORT GROWTH DEFECT 1 [K12196]
